MapMan bin: Cytoskeleton organisation > microfilament network > myosin microfilament-based motor protein activities > myosin adaptor protein (MadB)
Species: Brassica napus
Database: MapMan bin assignment (PLAZA 5.0)
Identifier: 20.2.4.5
Parent bin: Cytoskeleton organisation > microfilament network > myosin microfilament-based motor protein activities

Genes assigned to this bin (12):
- A03p27010
- C03p11580
- A03p61230
- C01p06860
- A06p09530
- A09p55720
- A03p10040
- C03p32420
- A01p06220
- C07p59080
- C05p11250
- C08p38720
